Glycolysis / Gluconeogenesis - Brachybacterium kimchii
KEGG pathway bki00010
Organism: Brachybacterium kimchii (Prokaryotes > Bacteria > Actinomycetota > Brachybacterium)
Projected from a reference pathway through KEGG orthologs, so not all of it need apply to this organism.
Class: Metabolism > Carbohydrate metabolism

Glycolysis is the process of converting glucose into pyruvate and generating small amounts of ATP (energy) and NADH (reducing power). It is a central pathway that produces important precursor metabolites: six-carbon compounds of glucose-6P and fructose-6P and three-carbon compounds of glycerone-P, glyceraldehyde-3P, glycerate-3P, phosphoenolpyruvate, and pyruvate. Acetyl-CoA, another important precursor metabolite, is produced by oxidative decarboxylation of pyruvate. When the enzyme genes of this pathway are examined in completely sequenced genomes, the reaction steps of three-carbon compounds from glycerone-P to pyruvate form a conserved core module, which is found in almost all organisms and which sometimes contains operon structures in bacterial genomes. Gluconeogenesis is a synthesis pathway of glucose from noncarbohydrate precursors. It is essentially a reversal of glycolysis with minor variations of alternative paths.

[Glycolysis, core module involving three-carbon compounds (module M00002, complete in this genome)]
Step 1: Glycerone phosphate <=> D-Glyceraldehyde 3-phosphate. D-Glyceraldehyde 3-phosphate <=> Glycerone phosphate (R01015, EC 5.3.1.1). Catalysed by triosephosphate isomerase (TIM): tpiA (M4486_05945).
Step 2: D-Glyceraldehyde 3-phosphate <=> 3-Phospho-D-glyceroyl phosphate. D-Glyceraldehyde 3-phosphate + Orthophosphate + NAD+ <=> 3-Phospho-D-glyceroyl phosphate + NADH + H+ (R01061, EC 1.2.1.12). Catalysed by glyceraldehyde 3-phosphate dehydrogenase (phosphorylating): gap (M4486_05955), gap (M4486_15675), M4486_18485.
Step 3: 3-Phospho-D-glyceroyl phosphate <=> 3-Phospho-D-glycerate. ATP + 3-Phospho-D-glycerate <=> ADP + 3-Phospho-D-glyceroyl phosphate (R01512, EC 2.7.2.3). Catalysed by phosphoglycerate kinase: M4486_05950.
Step 4: 3-Phospho-D-glycerate <=> 2-Phospho-D-glycerate. 2-Phospho-D-glycerate <=> 3-Phospho-D-glycerate (R01518, EC 5.4.2.11). Catalysed by 2,3-bisphosphoglycerate-dependent phosphoglycerate mutase: M4486_19035.
Step 5: 2-Phospho-D-glycerate <=> Phosphoenolpyruvate. 2-Phospho-D-glycerate <=> Phosphoenolpyruvate + H2O (R00658, EC 4.2.1.11). Catalysed by enolase 1/2/3: eno (M4486_06970), eno (M4486_14120).
Step 6: Phosphoenolpyruvate => Pyruvate. ATP + Pyruvate <=> ADP + Phosphoenolpyruvate (R00200, EC 2.7.1.40). Catalysed by pyruvate kinase: pyk (M4486_06075).

[Pyruvate oxidation, pyruvate => acetyl-CoA (module M00307, complete in this genome)]
Step 1: Pyruvate + Thiamin diphosphate => 2-(alpha-Hydroxyethyl)thiamine diphosphate. Pyruvate + Thiamin diphosphate <=> 2-(alpha-Hydroxyethyl)thiamine diphosphate + CO2 (R00014, EC 1.2.4.1). Catalysed by pyruvate dehydrogenase E1 component: aceE (M4486_04845).
Step 2: 2-(alpha-Hydroxyethyl)thiamine diphosphate + Enzyme N6-(lipoyl)lysine <=> [Dihydrolipoyllysine-residue acetyltransferase] S-acetyldihydrolipoyllysine + Thiamin diphosphate (R03270, EC 1.2.4.1). Catalysed by pyruvate dehydrogenase E1 component: aceE.
Step 3: [Dihydrolipoyllysine-residue acetyltransferase] S-acetyldihydrolipoyllysine <=> Acetyl-CoA + Enzyme N6-(dihydrolipoyl)lysine. Acetyl-CoA + Enzyme N6-(dihydrolipoyl)lysine <=> CoA + [Dihydrolipoyllysine-residue acetyltransferase] S-acetyldihydrolipoyllysine (R02569, EC 2.3.1.12). Catalysed by pyruvate dehydrogenase E2 component (dihydrolipoyllysine-residue acetyltransferase): sucB (M4486_05310).
- Alternative to steps 1-3: Pyruvate => Acetyl-CoA. Pyruvate + CoA + NAD+ <=> Acetyl-CoA + CO2 + NADH + H+ (R00209, EC 1.2.1.104). Catalysed by pyruvate dehydrogenase E1 component: aceE; dihydrolipoyl dehydrogenase: lpdA (M4486_05315); pyruvate dehydrogenase E2 component (dihydrolipoyllysine-residue acetyltransferase): sucB.
Step 4: Enzyme N6-(dihydrolipoyl)lysine <=> Enzyme N6-(lipoyl)lysine. Enzyme N6-(dihydrolipoyl)lysine + NAD+ <=> Enzyme N6-(lipoyl)lysine + NADH + H+ (R07618, EC 1.8.1.4). Catalysed by dihydrolipoyl dehydrogenase: lpdA.

[Glycolysis (Embden-Meyerhof pathway), glucose => pyruvate (module M00001, partly present)]
Step 1: alpha-D-Glucose => alpha-D-Glucose 6-phosphate. ATP + alpha-D-Glucose <=> ADP + alpha-D-Glucose 6-phosphate (R01786, EC 2.7.1.2). Catalysed by glucokinase: M4486_00835, M4486_06570. Alternatively: Polyphosphate + alpha-D-Glucose <=> Polyphosphate + alpha-D-Glucose 6-phosphate (R02189, EC 2.7.1.63). Catalysed by polyphosphate glucokinase: M4486_03650, M4486_05230.
Step 2: alpha-D-Glucose 6-phosphate <=> D-Fructose 6-phosphate (R13199, EC 5.3.1.9). Catalysed by glucose-6-phosphate isomerase: pgi (M4486_08085).
Step 3: D-Fructose 6-phosphate => D-Fructose 1,6-bisphosphate. Reaction R00756 or R05805. No gene is listed for this step.
Step 4: D-Fructose 1,6-bisphosphate <=> Glycerone phosphate + D-Glyceraldehyde 3-phosphate (R01068, EC 4.1.2.13). Catalysed by fructose-bisphosphate aldolase, class II: fbaA (M4486_10140), M4486_16640, M4486_17065.
Step 5: Glycerone phosphate <=> D-Glyceraldehyde 3-phosphate. Reaction R01015 (tpiA), as in step 1 of module M00002.
Step 6: D-Glyceraldehyde 3-phosphate <=> 3-Phospho-D-glyceroyl phosphate. Reaction R01061 (gap, M4486_18485), as in step 2 of module M00002.
Step 7: 3-Phospho-D-glyceroyl phosphate <=> 3-Phospho-D-glycerate. Reaction R01512 (M4486_05950), as in step 3 of module M00002.
Step 8: 3-Phospho-D-glycerate <=> 2-Phospho-D-glycerate. Reaction R01518 (M4486_19035), as in step 4 of module M00002.
Step 9: 2-Phospho-D-glycerate <=> Phosphoenolpyruvate. Reaction R00658 (eno), as in step 5 of module M00002.
Step 10: Phosphoenolpyruvate => Pyruvate. Reaction R00200 (pyk), as in step 6 of module M00002.

[Further reactions]
- beta-D-Glucose => beta-D-Glucose 6-phosphate. ATP + beta-D-Glucose <=> ADP + beta-D-Glucose 6-phosphate (R01600, EC 2.7.1.2). Catalysed by glucokinase: M4486_00835, M4486_06570.
- beta-D-Glucose => beta-D-Glucose 6-phosphate. Polyphosphate + beta-D-Glucose <=> Polyphosphate + beta-D-Glucose 6-phosphate (R02187, EC 2.7.1.63). Catalysed by polyphosphate glucokinase: M4486_03650, M4486_05230.
- alpha-D-Glucose 6-phosphate <=> beta-D-Glucose 6-phosphate (R02739, EC 5.3.1.9). Catalysed by glucose-6-phosphate isomerase: pgi.
- alpha-D-Glucose 6-phosphate <=> beta-D-Fructose 6-phosphate (R02740, EC 5.3.1.9). Catalysed by glucose-6-phosphate isomerase: pgi.
- D-Fructose 6-phosphate <=> D-Fructose 1,6-bisphosphate. Diphosphate + D-Fructose 6-phosphate <=> Orthophosphate + D-Fructose 1,6-bisphosphate (R00764, EC 2.7.1.90). Catalysed by diphosphate-dependent phosphofructokinase: M4486_02260.
- Pyruvate <=> Phosphoenolpyruvate. ATP + Pyruvate + H2O <=> AMP + Phosphoenolpyruvate + Orthophosphate (R00199, EC 2.7.9.2). Catalysed by pyruvate, water dikinase: ppsA (M4486_18495).
- Pyruvate <=> Phosphoenolpyruvate. ATP + Pyruvate + Orthophosphate <=> AMP + Phosphoenolpyruvate + Diphosphate (R00206, EC 2.7.9.1). Catalysed by pyruvate, orthophosphate dikinase: ppdK (M4486_10035).
- Acetate => Acetyl-CoA. ATP + Acetate + CoA <=> AMP + Diphosphate + Acetyl-CoA (R00235, EC 6.2.1.1). Catalysed by acetyl-CoA synthetase: acs (M4486_07360), acs (M4486_18365).
- Acetaldehyde <=> Acetate. Acetaldehyde + NAD+ + H2O <=> Acetate + NADH + H+ (R00710, EC 1.2.1.3). Catalysed by aldehyde dehydrogenase (NAD+): M4486_15035.
- Acetaldehyde <=> Acetate. Acetaldehyde + NADP+ + H2O <=> Acetate + NADPH + H+ (R00711, EC 1.2.1.-). Catalysed by aldehyde dehydrogenase: M4486_11725.
- (S)-Lactate <=> Pyruvate. (S)-Lactate + NAD+ <=> Pyruvate + NADH + H+ (R00703, EC 1.1.1.27). Catalysed by L-lactate dehydrogenase: M4486_09910.
- Ethanol <=> Acetaldehyde. Ethanol + NADP+ <=> Acetaldehyde + NADPH + H+ (R00746, EC 1.1.1.2). Catalysed by alcohol dehydrogenase (NADP+): M4486_02900.
- Ethanol <=> Acetaldehyde. Ethanol + NAD+ <=> Acetaldehyde + NADH + H+ (R00754, EC 1.1.1.1). Catalysed by alcohol dehydrogenase, propanol-preferring: M4486_18635.
- D-Glucose 1-phosphate <=> alpha-D-Glucose 6-phosphate (R00959, EC 5.4.2.2). Catalysed by phosphoglucomutase: pgm (M4486_10890).
- Salicin 6-phosphate => beta-D-Glucose 6-phosphate. Salicin 6-phosphate + H2O <=> Salicyl alcohol + beta-D-Glucose 6-phosphate (R05134, EC 3.2.1.86). Catalysed by 6-phospho-beta-glucosidase: M4486_12760.
- Arbutin 6-phosphate => beta-D-Glucose 6-phosphate. Arbutin 6-phosphate + H2O <=> Hydroquinone + beta-D-Glucose 6-phosphate (R05133, EC 3.2.1.86). Catalysed by 6-phospho-beta-glucosidase: M4486_12760.

[Compounds on the reference map, across all species]
Pyruvate; Acetyl-CoA; D-Glucose; Acetate; Oxaloacetate; Thiamin diphosphate; Phosphoenolpyruvate; Acetaldehyde; D-Fructose 6-phosphate; D-Glucose 1-phosphate; Glycerone phosphate; D-Glyceraldehyde 3-phosphate; (S)-Lactate; 3-Phospho-D-glycerate; beta-D-Glucose; 3-Phospho-D-glyceroyl phosphate; alpha-D-Glucose; D-Fructose 1,6-bisphosphate; Ethanol; 2-Phospho-D-glycerate; alpha-D-Glucose 6-phosphate; 2,3-Bisphospho-D-glycerate; beta-D-Glucose 6-phosphate; Salicin; 2-(alpha-Hydroxyethyl)thiamine diphosphate; Arbutin; Arbutin 6-phosphate; Salicin 6-phosphate; Enzyme N6-(lipoyl)lysine; Enzyme N6-(dihydrolipoyl)lysine; [Dihydrolipoyllysine-residue acetyltransferase] S-acetyldihydrolipoyllysine

[Modules complete in this genome]
- Glycolysis, core module involving three-carbon compounds (M00002)
- Pyruvate oxidation, pyruvate => acetyl-CoA (M00307)

[Related pathways]
- Citrate cycle (TCA cycle); Pentose phosphate pathway; Starch and sucrose metabolism; Pyruvate metabolism; Propanoate metabolism; Carbon fixation by Calvin cycle
